Organism: Oryza sativa Japonica Group

Ligands in cell-cell communication lists:
- Os01g0801500: listed by PlantPhoneDB; from orthologs
- Os02g0802200: listed by PlantPhoneDB; from orthologs
- Os05g0495900: listed by PlantPhoneDB; from orthologs
- Os06g0179000: listed by PlantPhoneDB; from orthologs
- Os09g0482200: listed by PlantPhoneDB; from orthologs

Receptor: Os07g0540100